Methylglyoxal degradation in Motilimonas pumila

Class: Secondary metabolite metabolism. Proteins placed by automatic annotation (unreviewed entries).

Sub-pathway: (R)-lactate from methylglyoxal
Step 1 of 2: lactoylglutathione lyase (EC 4.4.1.5). Genes: gloA (D1Z90_08465, A0A418YFE0)
  (R)-S-lactoylglutathione = methylglyoxal + glutathione [RHEA:19069]
Step 2 of 2: hydroxyacylglutathione hydrolase (EC 3.1.2.6). Genes: gloB (D1Z90_16400, A0A418YBE2)
  an S-(2-hydroxyacyl)glutathione + H2O = a 2-hydroxy carboxylate + glutathione + H(+) [RHEA:21864]
